Organism: Flavobacterium nitrogenifigens. Proteins placed by automatic annotation (unreviewed entries).

Sub-pathway: IMP from 5-formamido-1-(5-phospho-D-ribosyl)imidazole-4-carboxamide
Step 1 of 1: IMP cyclohydrolase (EC 3.5.4.10); phosphoribosylaminoimidazolecarboxamide formyltransferase (EC 2.1.2.3). Genes: purH (SAMN06265220_102206, A0A521CC72), purH (HNP37_000441, A0A7W7N6M9)
  IMP + H2O = 5-formamido-1-(5-phospho-D-ribosyl)imidazole-4-carboxamide [RHEA:18445]
  (6R)-10-formyltetrahydrofolate + 5-amino-1-(5-phospho-beta-D-ribosyl)imidazole-4-carboxamide = 5-formamido-1-(5-phospho-D-ribosyl)imidazole-4-carboxamide + (6S)-5,6,7,8-tetrahydrofolate [RHEA:22192]

Sub-pathway: N(1)-(5-phospho-D-ribosyl)glycinamide from 5-phospho-alpha-D-ribose 1-diphosphate
Step 2 of 2: phosphoribosylamine--glycine ligase (EC 6.3.4.13). Genes: purD (SAMN06265220_102644, A0A521CUE8), purD (HNP37_000867, A0A7W7IUJ0)
  5-phospho-beta-D-ribosylamine + glycine + ATP = N(1)-(5-phospho-beta-D-ribosyl)glycinamide + ADP + phosphate + H(+) [RHEA:17453]

Sub-pathway: N(2)-formyl-N(1)-(5-phospho-D-ribosyl)glycinamide from N(1)-(5-phospho-D-ribosyl)glycinamide (10-formyl THF route)
Step 1 of 1: phosphoribosylglycinamide formyltransferase 1 (EC 2.1.2.2). Genes: purN (SAMN06265220_102528, A0A521CQ01), purN (HNP37_000762, A0A7W7IUC1)
  N(1)-(5-phospho-beta-D-ribosyl)glycinamide + (6R)-10-formyltetrahydrofolate = N(2)-formyl-N(1)-(5-phospho-beta-D-ribosyl)glycinamide + (6S)-5,6,7,8-tetrahydrofolate + H(+) [RHEA:15053]

Sub-pathway: N(2)-formyl-N(1)-(5-phospho-D-ribosyl)glycinamide from N(1)-(5-phospho-D-ribosyl)glycinamide (formate route)
Step 1 of 1: phosphoribosylglycinamide formyltransferase 2 (EC 6.3.1.21). Genes: purT (SAMN06265220_105281, A0A521EZX2), purT (HNP37_000158, A0A7W7N662)
  N(1)-(5-phospho-beta-D-ribosyl)glycinamide + formate + ATP = N(2)-formyl-N(1)-(5-phospho-beta-D-ribosyl)glycinamide + ADP + phosphate + H(+) [RHEA:24829]

Sub-pathway: 5-amino-1-(5-phospho-D-ribosyl)imidazole from N(2)-formyl-N(1)-(5-phospho-D-ribosyl)glycinamide
Step 1 of 2: phosphoribosylformylglycinamidine synthase (EC 6.3.5.3). Genes: purL (SAMN06265220_103384, A0A521DRP7), purL (HNP37_002003, A0A7W7IXI6)
  N(2)-formyl-N(1)-(5-phospho-beta-D-ribosyl)glycinamide + L-glutamine + ATP + H2O = 2-formamido-N(1)-(5-O-phospho-beta-D-ribosyl)acetamidine + L-glutamate + ADP + phosphate + H(+) [RHEA:17129]
Step 2 of 2: phosphoribosylformylglycinamidine cyclo-ligase (EC 6.3.3.1). Genes: SAMN06265220_101320 (A0A521AP89), HNP37_003189 (A0A7W7IYU5)
  2-formamido-N(1)-(5-O-phospho-beta-D-ribosyl)acetamidine + ATP = 5-amino-1-(5-phospho-beta-D-ribosyl)imidazole + ADP + phosphate + H(+) [RHEA:23032]

Sub-pathway: 5-amino-1-(5-phospho-D-ribosyl)imidazole-4-carboxylate from 5-amino-1-(5-phospho-D-ribosyl)imidazole (N5-CAIR route)
Step 1 of 2: 5-(carboxyamino)imidazole ribonucleotide synthase (EC 6.3.4.18). Genes: purK (SAMN06265220_10446, A0A521EAV6), purK (HNP37_003833, A0A7W7J0R3)
  5-amino-1-(5-phospho-beta-D-ribosyl)imidazole + hydrogencarbonate + ATP = 5-carboxyamino-1-(5-phospho-D-ribosyl)imidazole + ADP + phosphate + 2 H(+) [RHEA:19317]
Step 2 of 2: 5-(carboxyamino)imidazole ribonucleotide mutase (EC 5.4.99.18). Genes: purE (SAMN06265220_10445, A0A521EAE6), purE (HNP37_003834, A0A7W7J020)
  5-carboxyamino-1-(5-phospho-D-ribosyl)imidazole + H(+) = 5-amino-1-(5-phospho-D-ribosyl)imidazole-4-carboxylate [RHEA:13193]

Sub-pathway: 5-amino-1-(5-phospho-D-ribosyl)imidazole-4-carboxamide from 5-amino-1-(5-phospho-D-ribosyl)imidazole-4-carboxylate
Step 1 of 2: phosphoribosylaminoimidazolesuccinocarboxamide synthase (EC 6.3.2.6). Genes: purC (SAMN06265220_10613, A0A521F2M3), purC (HNP37_004754, A0A7W7J2N6)
  5-amino-1-(5-phospho-D-ribosyl)imidazole-4-carboxylate + L-aspartate + ATP = (2S)-2-[5-amino-1-(5-phospho-beta-D-ribosyl)imidazole-4-carboxamido]succinate + ADP + phosphate + 2 H(+) [RHEA:22628]
Step 2 of 2: adenylosuccinate lyase (EC 4.3.2.2). Genes: SAMN06265220_10369 (A0A521DI44), HNP37_001451 (A0A7W7IWU0)
  N(6)-(1,2-dicarboxyethyl)-AMP = fumarate + AMP [RHEA:16853]
  (2S)-2-[5-amino-1-(5-phospho-beta-D-ribosyl)imidazole-4-carboxamido]succinate = 5-amino-1-(5-phospho-beta-D-ribosyl)imidazole-4-carboxamide + fumarate [RHEA:23920]

Sub-pathway: formate from 10-formyl-5,6,7,8-tetrahydrofolate
Step 1 of 1: formyltetrahydrofolate deformylase (EC 3.5.1.10). Genes: purU (SAMN06265220_101292, A0A521AMC7), purU (HNP37_003172, A0A7W7IZL4)
  (6R)-10-formyltetrahydrofolate + H2O = (6S)-5,6,7,8-tetrahydrofolate + formate + H(+) [RHEA:19833]

Pathway: IMP biosynthesis via de novo pathway (purine metabolism) in Flavobacterium nitrogenifigens.
